Glycogen biosynthesis in Herbidospora solisilvae

Class: Glycan biosynthesis. Proteins placed by automatic annotation (unreviewed entries).

Member: glucose-1-phosphate adenylyltransferase (EC 2.7.7.27). Genes: glgC (GT755_35915, A0A7C9JHX5)
  alpha-D-glucose 1-phosphate + ATP + H(+) = ADP-alpha-D-glucose + diphosphate [RHEA:12120]
Member: maltokinase (EC 2.7.1.175). Genes: GT755_23505 (A0A7C9J4Z8)
  D-maltose + ATP = alpha-maltose 1-phosphate + ADP + H(+) [RHEA:31915]
Other members. Genes: glgB (GT755_23500, A0A7C9JDT2)
